Gluconeogenesis in Alishewanella agri BL06

Class: Carbohydrate biosynthesis. Proteins placed by automatic annotation (unreviewed entries).

Member: pyruvate, water dikinase (EC 2.7.9.2). Genes: AGRI_03179 (I8U9P3)
  pyruvate + ATP + H2O = phosphoenolpyruvate + AMP + phosphate + 2 H(+) [RHEA:11364]
Member: glucose-6-phosphate isomerase (EC 5.3.1.9). Genes: pgi (AGRI_07570, I9P3F1)
  alpha-D-glucose 6-phosphate = beta-D-fructose 6-phosphate [RHEA:11816]
Member: triose-phosphate isomerase (EC 5.3.1.1). Genes: tpiA (AGRI_15190, I9DPE8)
  D-glyceraldehyde 3-phosphate = dihydroxyacetone phosphate [RHEA:18585]
Member: phosphoenolpyruvate carboxykinase (ATP) (EC 4.1.1.49). Genes: pckA (AGRI_11857, I9P0T5)
  oxaloacetate + ATP = phosphoenolpyruvate + ADP + CO2 [RHEA:18617]
